# Sulfoquinovose metabolism - Paracoccus ferrooxidans
KEGG pathway pfeo00566
Organism: Paracoccus ferrooxidans (Prokaryotes > Bacteria > Alphaproteobacteria > Paracoccus)
Derived from the reference map by orthology, which does not show that the pathway is active here.

[Reactions]
- UDP-glucose => UDP-6-sulfoquinovose. UDP-glucose + Sulfite <=> UDP-6-sulfoquinovose + H2O (R05775, EC 3.13.1.1). Catalysed by UDP-sulfoquinovose synthase: E3U26_08400.
- Links (S)-3-Sulfolactate and 3-Sulfopyruvate. (S)-3-Sulfolactate + NAD+ <=> 3-Sulfopyruvate + NADH + H+ (R05693, EC 1.1.1.310). Catalysed by (S)-sulfolactate dehydrogenase: E3U26_14700.
- Links (R)-2,3-Dihydroxypropane-1-sulfonate and (2R)-3-Sulfolactate. (R)-2,3-Dihydroxypropane-1-sulfonate + 2 NAD+ + H2O <=> (2R)-3-Sulfolactate + 2 NADH + 2 H+ (R09545, EC 1.1.1.308). Catalysed by sulfopropanediol 3-dehydrogenase: hisD (E3U26_14735).
- (2R)-3-Sulfolactate <=> 3-Sulfopyruvate. (2R)-3-Sulfolactate + NAD+ <=> 3-Sulfopyruvate + NADH + H+ (R07136, EC 1.1.1.37). Catalysed by malate dehydrogenase: mdh (E3U26_10430).
- Links (2R)-3-Sulfolactate and 3-Sulfopyruvate. (2R)-3-Sulfolactate + NADP+ <=> 3-Sulfopyruvate + NADPH + H+ (R07137, EC 1.1.1.338). Catalysed by (2R)-3-sulfolactate dehydrogenase (NADP+): E3U26_14695.
- Links (2R)-3-Sulfolactate and Pyruvate. (2R)-3-Sulfolactate <=> Pyruvate + HSO3- (R07633, EC 4.4.1.24). Catalysed by (2R)-sulfolactate sulfo-lyase subunit alpha: E3U26_14770; (2R)-sulfolactate sulfo-lyase subunit beta: E3U26_14775.

[Other genes on the map]
- E3U26_09090: flavin reductase [K28637; EC 1.5.1.42]
